AGORA2 Lactobacillus gasseri ERR1203930: Galactose metabolism
Organism: Lactobacillus gasseri ERR1203930
9 reactions and 15 genes.
Reactions are grouped by the subsystem they have in other AGORA2 strains.

- H2O + Lactose 6-phosphate <-> 6-Phospho-D-galactose + beta D-glucose in the cytoplasm. 6-phospho-beta-galactosidase (EC 3.2.1.85), encoded by ERR1203930.contigs.RAST.CDS.1394 or ERR1203930.contigs.RAST.CDS.498.
- 6-Phospho-D-galactose <-> D-Tagatose 6-phosphate in the cytoplasm. galactose-6-phosphate isomerase (EC 5.3.1.26), encoded by ERR1203930.contigs.RAST.CDS.488 or ERR1203930.contigs.RAST.CDS.489.
- H2O + Lactose -> D-Galactose + D-glucose in the cytoplasm. b-galactosidase (EC 3.2.1.23), encoded by ERR1203930.contigs.RAST.CDS.507 or ERR1203930.contigs.RAST.CDS.1474.
- ATP + D-Galactose -> ADP + D-galactopyranose 1-phosphate + H+ in the cytoplasm. Galactokinase (EC 2.7.1.6), encoded by ERR1203930.contigs.RAST.CDS.712.
- D-galactopyranose 1-phosphate + H+ + UTP <-> Diphosphate + UDP-D-galactose(2-) in the cytoplasm. Galactose-1-Phosphate Uridylyltransferase (EC 2.7.7.10, 2.7.7.64), encoded by ERR1203930.contigs.RAST.CDS.711 or ERR1203930.contigs.RAST.CDS.739.
- UDPglucose <-> UDP-D-galactose(2-) in the cytoplasm. UDPglucose 4-Epimerase (EC 5.1.3.2), encoded by ERR1203930.contigs.RAST.CDS.714 or ERR1203930.contigs.RAST.CDS.36 or ERR1203930.contigs.RAST.CDS.838 or ERR1203930.contigs.RAST.CDS.376.
- D-galactopyranose 1-phosphate + UDPglucose <-> D-Glucose 1-phosphate + UDP-D-galactose(2-) in the cytoplasm. UDPglucose-Hexose-1-Phosphate Uridylyltransferase (EC 2.7.7.12), no gene assigned.
- D-Glucose 1-phosphate + H+ + UTP <-> Diphosphate + UDPglucose in the cytoplasm. UTP-Glucose-1-Phosphate Uridylyltransferase (EC 2.7.7.9), encoded by ERR1203930.contigs.RAST.CDS.1545.
- D-Tagatose 1,6-biphosphate <-> Dihydroxyacetone phosphate + Glyceraldehyde 3-phosphate in the cytoplasm. Tagatose-bisphosphate aldolase (EC 4.1.2.40), encoded by ERR1203930.contigs.RAST.CDS.1203.

Genes: ERR1203930.contigs.RAST.CDS.1394, ERR1203930.contigs.RAST.CDS.498, ERR1203930.contigs.RAST.CDS.488, ERR1203930.contigs.RAST.CDS.489, ERR1203930.contigs.RAST.CDS.712, ERR1203930.contigs.RAST.CDS.711, ERR1203930.contigs.RAST.CDS.739, ERR1203930.contigs.RAST.CDS.1545, ERR1203930.contigs.RAST.CDS.507, ERR1203930.contigs.RAST.CDS.1474, ERR1203930.contigs.RAST.CDS.1203, ERR1203930.contigs.RAST.CDS.714, ERR1203930.contigs.RAST.CDS.36, ERR1203930.contigs.RAST.CDS.838, ERR1203930.contigs.RAST.CDS.376